Organism: Halalkalibacter hemicellulosilyticusJCM 9152. Proteins placed by automatic annotation (unreviewed entries).

Sub-pathway: glycerone phosphate from L-rhamnose
Step 1 of 3: L-rhamnose isomerase (EC 5.3.1.14). Genes: rhaA (JCM9152_1273, W4QCV7)
  L-rhamnopyranose = L-rhamnulose [RHEA:23160]
Step 2 of 3: rhamnulokinase (EC 2.7.1.5). Genes: rhaB (JCM9152_1272, W4QCX1)
  L-rhamnulose + ATP = L-rhamnulose 1-phosphate + ADP + H(+) [RHEA:20117]

Pathway: L-rhamnose degradation (carbohydrate degradation) in Halalkalibacter hemicellulosilyticusJCM 9152.
